# Nucleocytoplasmic transport - Vulcanisaeta souniana
KEGG pathway vso03013
Organism: Vulcanisaeta souniana (Prokaryotes > Archaea > Thermoproteota > Vulcanisaeta)
Genes are placed on KEGG's reference pathway by orthology. The organism may not use every step.
Only part of this genome's gene assignments is listed here.
Class: Genetic Information Processing > Translation

Genes:
* tuf (Vsou_14090): elongation factor 1-alpha [K03231]
